Path2Models BMID000000140306: Purine metabolism
Organism: Paenibacillus terrae (strain HPL-003)
82 reactions and 71 genes.
The model assigns no subsystems; reactions are grouped by the KEGG pathway of their KEGG reaction, so a group may be only a fragment of its pathway. Arrows are two-way because the pipeline did not curate directions.

reaction | equation | compartment | EC | gene rule | PMID
MNXR4545_i: ATP:pyruvate 2-O-phosphotransferase | pyruvate + ATP <=> H(+) + ADP + phosphoenolpyruvate | intracellular | 2.7.1.40 | HPL003_09070 or HPL003_16170 or HPL003_23395 or HPL003_16485 | -
MNXR59149_i: GTP:pyruvate 2-O-phosphotransferase | H(+) + pyruvate + GTP <=> H(+) + GDP(2-) + phosphoenolpyruvate | intracellular | 2.7.1.40 | HPL003_09070 or HPL003_16170 or HPL003_23395 | -
MNXR55888_i: 2'-Deoxyguanosine 5'-diphosphate:oxidized-thioredoxin 2'-oxidoreductase | thioredoxin + GDP(2-) <=> thioredoxin disulfide + H2O + dGDP | intracellular | 1.17.4.1 | HPL003_10050 or HPL003_10055 or HPL003_17345 or HPL003_17350 | -
MNXR55214_i: ATP:dGMP phosphotransferase | dGDP + ADP <=> ATP + dGMP(2-) | intracellular | 2.7.4.12, 2.7.4.8 | HPL003_24475 | -
MNXR1527_i: ATP:deoxyguanosine 5'-phosphotransferase | H(+) + dGMP(2-) + ADP <=> ATP + 2'-deoxyguanosine | intracellular | 2.7.1.113, 2.7.1.74 | HPL003_12340 or HPL003_12345 | -
MNXR4525_i: Deoxyguanosine:orthophosphate ribosyltransferase | guanine + 2-deoxy-alpha-D-ribose 1-phosphate(2-) <=> 2'-deoxyguanosine + phosphate | intracellular | 2.4.2.1, 2.4.2.4 | HPL003_03240 or HPL003_23755 | -
MNXR3905_i: dGTP triphosphohydrolase | H2O + dGTP(3-) <=> H(+) + triphosphate(4-) + 2'-deoxyguanosine | intracellular | 3.1.5.1 | HPL003_13805 | -
MNXR3881_i: 2'-Deoxyguanosine 5'-monophosphate phosphohydrolase | H2O + dGMP(2-) <=> 2'-deoxyguanosine + phosphate | intracellular | 3.1.3.2, 3.1.3.31, 3.1.3.5, 3.1.3.6, 3.6.1.11 | HPL003_12345 | -
MNXR3894_i: 2'-Deoxyguanosine 5'-triphosphate diphosphohydrolase | H2O + dGTP(3-) <=> H(+) + diphosphate(3-) + dGMP(2-) | intracellular | 3.5.4.25, 3.6.1.-, 3.6.1.19, 3.6.1.23, 3.6.1.55, 3.6.1.56 | HPL003_00585 | -
MNXR55597_i: 5-phosphoribosylamine:diphosphate phospho-alpha-D-ribosyltransferase (glutamate-amidating) | H2O + L-glutamine zwitterion + 5-phosphoribosyl diphosphate <=> diphosphate(3-) + 5-phosphonato-D-ribosylaminium(1-) + L-glutamate | intracellular | 2.4.2.14 | HPL003_11790 | -
MNXR32727_i: Xanthosine-5'-phosphate:L-glutamine amido-ligase (AMP-forming) | H2O + 5'-xanthylate(2-) + ATP + L-glutamine zwitterion <=> 2 H(+) + diphosphate(3-) + GMP(3-) + AMP + L-glutamate | intracellular | 6.3.4.1, 6.3.5.2 | HPL003_11680 | -
MNXR55855_i: 5'-Phosphoribosylformylglycinamide:L-glutamine amido-ligase (ADP-forming) | H2O + ATP + L-glutamine zwitterion + N(2)-formyl-N(1)-(5-phospho-D-ribosyl)glycinamide(2-) <=> H(+) + 2-(Formamido)-N1-(5-prime-phosphoribosyl)acetamidine + ADP + L-glutamate + phosphate | intracellular | 6.3.5.3 | HPL003_11775 or HPL003_11780 or HPL003_11785 | -
MNXR55853_i: 2-(Formamido)-N1-(5-phosphoribosyl)acetamidine cyclo-ligase (ADP-forming) | H(+) + ATP + 2-(Formamido)-N1-(5-prime-phosphoribosyl)acetamidine <=> H(+) + 5-amino-1-(5-phosphonato-D-ribosyl)imidazol-3-ium + ADP + phosphate | intracellular | 6.3.3.1 | HPL003_11805 | -
MNXR590_i: 5-amino-1-(5-phospho-D-ribosyl)imidazole:carbon-dioxide ligase (ADP-forming) | 2 H(+) + 5-carboxylatoamino-1-(5-O-phosphonato-D-ribosyl)imidazole(3-) + ADP + phosphate <=> ATP + 5-amino-1-(5-phosphonato-D-ribosyl)imidazol-3-ium + bicarbonate | intracellular | 6.3.4.18 | HPL003_11760 | -
MNXR2788_i: Xanthosine-5'-phosphate:ammonia ligase (AMP-forming) | 2 H(+) + diphosphate(3-) + GMP(3-) + AMP <=> NH4(+) + 5'-xanthylate(2-) + ATP | intracellular | 6.3.4.1, 6.3.5.2 | HPL003_11680 | -
MNXR59879_i: Ureidoglycine aminohydrolase | H2O + (S)-2-ureidoglycine <=> NH4(+) + (-)-ureidoglycolate | intracellular | 3.5.3.-, 3.5.3.9 | HPL003_13015 | -
MNXR56553_i: allantoate amidinohydrolase (decarboxylating) | 2 H(+) + H2O + allantoate <=> CO(2) + NH4(+) + (S)-2-ureidoglycine | intracellular | 3.5.3.9 | HPL003_00715 or HPL003_13005 | -
MNXR1064_i: ATP:carbamate phosphotransferase | 2 H(+) + carbamoyl phosphate(2-) + ADP <=> CO(2) + NH4(+) + ATP | intracellular | 2.7.2.2 | HPL003_13040 or HPL003_26865 | -
MNXR473_i: Adenine aminohydrolase | H(+) + adenine + H2O <=> NH4(+) + hypoxanthine | intracellular | 3.5.4.2 | HPL003_05455 or HPL003_17460 | -
MNXR4527_i: Deoxyinosine:orthophosphate ribosyltransferase | hypoxanthine + 2-deoxy-alpha-D-ribose 1-phosphate(2-) <=> phosphate + 2'-deoxyinosine | intracellular | 2.4.2.1, 2.4.2.4 | HPL003_03240 or HPL003_23755 | -
MNXR55640_i: IMP:diphosphate phospho-D-ribosyltransferase | hypoxanthine + 5-phosphoribosyl diphosphate <=> diphosphate(3-) + IMP(2-) | intracellular | 2.4.2.8 | HPL003_07770 | -
MNXR54990_i: IMP:L-aspartate ligase (GDP-forming) | H(+) + IMP(2-) + L-aspartate(1-) + GTP <=> 2 H(+) + GDP(2-) + N(6)-(1,2-dicarboxylatoethyl)-AMP(4-) + phosphate | intracellular | 6.3.4.4 | HPL003_07315 | -
MNXR514_i: N6-(1,2-dicarboxyethyl)AMP AMP-lyase (fumarate-forming) | AMP + fumarate(2-) <=> N(6)-(1,2-dicarboxylatoethyl)-AMP(4-) | intracellular | 4.3.2.2 | HPL003_11765 | -
MNXR55568_i: ATP:GMP phosphotransferase | H(+) + GMP(3-) + ATP <=> GDP(2-) + ADP | intracellular | 2.7.4.8 | HPL003_24475 | -
MNXR59154_i: polyribonucleotide:phosphate guanylyltransferase | A 3'-phosphopolynucleotide + phosphate <=> GDP(2-) + A 3'-phosphopolynucleotide | intracellular | 2.7.7.8 | HPL003_18410 | -
MNXR59152_i: polyribonucleotide:phosphate adenylyltransferase | A 3'-phosphopolynucleotide + phosphate <=> A 3'-phosphopolynucleotide + ADP | intracellular | 2.7.7.8 | HPL003_18410 | -
MNXR59150_i: ATP:polynucleotide adenylyltransferase | ATP + A 3'-phosphopolynucleotide <=> diphosphate(3-) + A 3'-phosphopolynucleotide | intracellular | 2.7.7.19, 2.7.7.48, 2.7.7.6 | HPL003_03755 or HPL003_03935 or HPL003_03940 or HPL003_08145 or HPL003_24470 | -
MNXR59156_i: GTP:RNA guanylyltransferase (DNA-directed) | A 3'-phosphopolynucleotide + GTP <=> diphosphate(3-) + A 3'-phosphopolynucleotide | intracellular | 2.7.7.48, 2.7.7.6 | HPL003_03755 or HPL003_03935 or HPL003_03940 or HPL003_08145 or HPL003_24470 | -
MNXR14582_i: Deoxyadenosine 5'-triphosphate:DNA deoxynucleotidyltransferase (DNA-directed) | diphosphate(3-) + DNA <=> dATP + DNA | intracellular | 2.7.7.7 | HPL003_07500 or HPL003_07575 or HPL003_08185 or HPL003_09390 or HPL003_16140 or HPL003_16285 or HPL003_17045 or HPL003_18355 or HPL003_25670 | -
MNXR4645_i: 2'-Deoxyadenosine 5'-triphosphate:oxydized-thioredoxin 2'-oxidoreductase | thioredoxin + ATP <=> thioredoxin disulfide + H2O + dATP | intracellular | 1.17.4.2 | HPL003_05380 | -
MNXR55765_i: ATP:dADP phosphotransferase | ATP + dADP <=> dATP + ADP | intracellular | 2.7.4.6 | HPL003_23395 or HPL003_09070 or HPL003_16170 | -
MNXR59224_i: dATP:pyruvate 2-O-phosphotransferase | pyruvate + dATP <=> H(+) + dADP + phosphoenolpyruvate | intracellular | 2.7.1.40 | HPL003_09070 or HPL003_16170 or HPL003_23395 | -
MNXR55886_i: 2'-Deoxyadenosine 5'-diphosphate:oxidized-thioredoxin 2'-oxidoreductase | thioredoxin + ADP <=> thioredoxin disulfide + H2O + dADP | intracellular | 1.17.4.1 | HPL003_10050 or HPL003_10055 or HPL003_17345 or HPL003_17350 | -
MNXR55198_i: ATP:dAMP phosphotransferase | dADP + ADP <=> ATP + dAMP | intracellular | 2.7.4.11, 2.7.4.3 | HPL003_03795 | -
MNXR1405_i: ATP:deoxyadenosine 5'-phosphotransferase | H(+) + dAMP + ADP <=> ATP + 2'-deoxyadenosine | intracellular | 2.7.1.74, 2.7.1.76 | HPL003_12345 | -
MNXR4523_i: Deoxyadenosine:orthophosphate ribosyltransferase | adenine + 2-deoxy-alpha-D-ribose 1-phosphate(2-) <=> 2'-deoxyadenosine + phosphate | intracellular | 2.4.2.1, 2.4.2.4 | HPL003_03240 or HPL003_23755 | -
MNXR3879_i: 2'-Deoxyadenosine 5'-monophosphate phosphohydrolase | H2O + dAMP <=> 2'-deoxyadenosine + phosphate | intracellular | 3.1.3.5 | HPL003_12345 | -
MNXR4647_i: 2'-Deoxyguanosine 5'-triphosphate:oxydized-thioredoxin 2'-oxidoreductase | thioredoxin + GTP <=> thioredoxin disulfide + H2O + dGTP(3-) | intracellular | 1.17.4.2 | HPL003_05380 | -
MNXR55762_i: ATP:dGDP phosphotransferase | H(+) + ATP + dGDP <=> dGTP(3-) + ADP | intracellular | 2.7.4.6 | HPL003_23395 or HPL003_09070 or HPL003_16170 | -
MNXR14583_i: Deoxyguanosine 5'-triphosphate:DNA deoxynucleotidyltransferase (DNA-directed) | diphosphate(3-) + DNA <=> dGTP(3-) + DNA | intracellular | 2.7.7.7 | HPL003_07500 or HPL003_07575 or HPL003_08185 or HPL003_09390 or HPL003_16140 or HPL003_16285 or HPL003_17045 or HPL003_18355 or HPL003_25670 | -
MNXR59293_i: dGTP:pyruvate 2-O-phosphotransferase | pyruvate + dGTP(3-) <=> H(+) + dGDP + phosphoenolpyruvate | intracellular | 2.7.1.40 | HPL003_09070 or HPL003_16170 or HPL003_23395 | -
MNXR54984_i: AMP:diphosphate phospho-D-ribosyltransferase | adenine + 5-phosphoribosyl diphosphate <=> diphosphate(3-) + AMP | intracellular | 2.4.2.7, 2.4.2.8 | HPL003_27925 | -
MNXR56050_i: XMP:pyrophosphate phosphoribosyltransferase | 9H-xanthine + 5-phosphoribosyl diphosphate <=> diphosphate(3-) + 5'-xanthylate(2-) | intracellular | 2.4.2.22, 2.4.2.8 | HPL003_07770 or HPL003_06580 or HPL003_17130 | -
MNXR55611_i: GMP:diphosphate 5-phospho-alpha-D-ribosyltransferase | guanine + 5-phosphoribosyl diphosphate <=> diphosphate(3-) + GMP(3-) | intracellular | 2.4.2.22, 2.4.2.7, 2.4.2.8 | HPL003_07770 or HPL003_06580 or HPL003_17130 or HPL003_27925 | -
MNXR3897_i: GTP diphosphohydrolase (diphosphate-forming) | H2O + GTP <=> H(+) + diphosphate(3-) + GMP(3-) | intracellular | 3.5.4.25, 3.6.1.19, 3.6.1.55, 3.6.1.8, 3.6.1.9 | HPL003_00585 | -
MNXR4764_i: ATP:sulfate adenylyltransferase | H(+) + ATP + sulfate <=> diphosphate(3-) + adenosine 5'-phosphosulfate | intracellular | 2.7.7.4 | HPL003_03720 | -
MNXR513_i: ATP:adenylylsulfate 3'-phosphotransferase | H(+) + 3'-phosphoadenosine-5'-phosphosulfate + ADP <=> adenosine 5'-phosphosulfate + ATP | intracellular | 2.7.1.25 | HPL003_20850 | -
MNXR3904_i: Inosine 5'-triphosphate pyrophosphohydrolase | H2O + ITP(3-) <=> H(+) + diphosphate(3-) + IMP(2-) | intracellular | 3.6.1.-, 3.6.1.19, 3.6.1.8 | HPL003_00585 | -
MNXR3100_i: IMP:NAD+ oxidoreductase | H(+) + NADH(2-) + 5'-xanthylate(2-) <=> IMP(2-) + H2O + NAD(+) | intracellular | 1.1.1.205 | HPL003_07875 | -
MNXR3099_i: IMP 1,2-hydrolase (decyclizing) | IMP(2-) + H2O <=> 5-formamido-1-(5-phospho-D-ribosyl)imidazole-4-carboxamide(2-) | intracellular | 2.1.2.3, 3.5.4.10 | HPL003_11815 | -
MNXR588_i: 10-Formyltetrahydrofolate:5'-phosphoribosyl-5-amino-4-imidazolecarboxamide formyltransferase | 10-formyltetrahydrofolate(2-) + 5-amino-1-(5-phospho-D-ribosyl)imidazole-4-carboxamide(2-) <=> 5-formamido-1-(5-phospho-D-ribosyl)imidazole-4-carboxamide(2-) + (6S)-5,6,7,8-tetrahydrofolate | intracellular | 2.1.2.3 | HPL003_11815 or HPL003_11810 or HPL003_14445 or HPL003_22950 | -
MNXR589_i: 5-formaminoimidazole-4-carboxamide-1-beta-D-ribofuranosyl 5'-monophosphate synthetase | ATP + 5-amino-1-(5-phospho-D-ribosyl)imidazole-4-carboxamide(2-) + formate <=> 5-formamido-1-(5-phospho-D-ribosyl)imidazole-4-carboxamide(2-) + ADP + phosphate | intracellular | 6.3.4.- | HPL003_11815 | -
MNXR2551_i: 10-Formyltetrahydrofolate:5'-phosphoribosylglycinamide formyltransferase | H(+) + N(2)-formyl-N(1)-(5-phospho-D-ribosyl)glycinamide(2-) + (6S)-5,6,7,8-tetrahydrofolate <=> 10-formyltetrahydrofolate(2-) + N(1)-(5-phospho-D-ribosyl)glycinamide(1-) | intracellular | 2.1.2.2 | HPL003_11810 or HPL003_22950 or HPL003_11815 or HPL003_14445 | -
MNXR4421_i: 5-Phospho-D-ribosylamine:glycine ligase (ADP-forming) | H(+) + N(1)-(5-phospho-D-ribosyl)glycinamide(1-) + ADP + phosphate <=> glycine + ATP + 5-phosphonato-D-ribosylaminium(1-) | intracellular | 6.3.4.13 | HPL003_11820 | -
MNXR56494_i: 5'-Inosinate phosphoribohydrolase | hypoxanthine + D-ribose 5-phosphate <=> IMP(2-) + H2O | intracellular | 3.2.2.12 | HPL003_07770 | -
MNXR5296_i: (S)-Ureidoglycolate:NAD+ oxidoreductase | H(+) + NADH(2-) + oxalurate <=> (-)-ureidoglycolate + NAD(+) | intracellular | 1.1.1.154 | HPL003_13020 | -
MNXR6856_i: (S)-Ureidoglycolate:NADP+ oxidoreductase | H(+) + oxalurate + NADPH <=> (-)-ureidoglycolate + NADP(+) | intracellular | 1.1.1.154 | HPL003_13020 | -
MNXR3896_i: XTP pyrophosphohydrolase | H(+) + diphosphate(3-) + 5'-xanthylate(2-) <=> XTP(3-) + H2O | intracellular | 3.6.1.-, 3.6.1.19 | HPL003_00585 | -
MNXR55792_i: 2'-Deoxyinosine-5'-triphosphate pyrophosphohydrolase | dITP + H2O <=> H(+) + diphosphate(3-) + dIMP | intracellular | 3.6.1.-, 3.6.1.19 | HPL003_00585 | -
MNXR54985_i: 1-(5'-Phosphoribosyl)-5-amino-4-imidazolecarboxamide:pyrophosphate phosphoribosyltransferase | 5-phosphoribosyl diphosphate + 5-amino-4-imidazolecarboxyamide <=> diphosphate(3-) + 5-amino-1-(5-phospho-D-ribosyl)imidazole-4-carboxamide(2-) | intracellular | 2.4.2.7 | HPL003_27925 | -
MNXR515_i: 1-(5'-Phosphoribosyl)-5-amino-4-(N-succinocarboxamide)-imidazole AMP-lyase | (2S)-2-[5-amino-1-(5-O-phosphonato-beta-D-ribosyl)imidazole-4-carboxamido]succinate <=> 5-amino-1-(5-phospho-D-ribosyl)imidazole-4-carboxamide(2-) + fumarate(2-) | intracellular | 4.3.2.2 | HPL003_11765 | -
MNXR55757_i: ATP:GDP phosphotransferase | H(+) + GTP + ADP <=> ATP + GDP(2-) | intracellular | 2.7.4.6, 2.7.4.8 | HPL003_23395 or HPL003_09070 or HPL003_16170 | -
MNXR4526_i: inosine:phosphate alpha-D-ribosyltransferase | hypoxanthine + alpha-D-ribose 1-phosphate(2-) <=> inosine + phosphate | intracellular | 2.4.2.1, 2.4.2.15, 2.4.2.44 | HPL003_03240 or HPL003_23755 | -
MNXR55861_i: ATP:D-ribose-5-phosphate diphosphotransferase | H(+) + AMP + 5-phosphoribosyl diphosphate <=> ATP + D-ribose 5-phosphate | intracellular | 2.7.6.1 | HPL003_07665 | -
MNXR55844_i: D-Ribose 1,5-phosphomutase | alpha-D-ribose 1-phosphate(2-) <=> D-ribose 5-phosphate | intracellular | 5.4.2.2, 5.4.2.7 | HPL003_03245 or HPL003_04690 | -
MNXR54983_i: ADP-ribose ribophosphohydrolase | H2O + ADP-D-ribose <=> 2 H(+) + AMP + D-ribose 5-phosphate | intracellular | 3.6.1.-, 3.6.1.13, 3.6.1.21, 3.6.1.53 | HPL003_23790 | -
MNXR4425_i: 1-(5-Phosphoribosyl)-5-amino-4-carboxyimidazole:L-aspartate ligase (ADP-forming) | H(+) + (2S)-2-[5-amino-1-(5-O-phosphonato-beta-D-ribosyl)imidazole-4-carboxamido]succinate + ADP + phosphate <=> ATP + L-aspartate(1-) + 5-amino-1-(5-phosphonato-D-ribosyl)imidazole-4-carboxylate | intracellular | 6.3.2.6 | HPL003_11770 | -
MNXR591_i: 5-carboxyamino-1-(5-phospho-D-ribosyl)imidazole carboxymutase | 5-amino-1-(5-phosphonato-D-ribosyl)imidazole-4-carboxylate <=> 5-carboxylatoamino-1-(5-O-phosphonato-D-ribosyl)imidazole(3-) | intracellular | 5.4.99.18 | HPL003_11755 | -
MNXR883_i: ATP:ADP phosphatransferase | ATP + ADP <=> ATP + ADP | intracellular | 2.4.2.12, 2.7.4.6, 3.6.4.10 | HPL003_23395 or HPL003_09070 or HPL003_16170 | -
MNXR479_i: ATP:AMP phosphotransferase | AMP + ATP <=> 2 ADP | intracellular | 2.7.4.3 | HPL003_03795 | -
MNXR55766_i: ATP:IDP phosphotransferase | H(+) + ATP + IDP <=> ITP(3-) + ADP | intracellular | 2.7.4.6 | HPL003_23395 | -
MNXR55609_i: guanosine 3'-diphosphate 5'-triphosphate 5'-phosphohydrolase | 2 H(+) + guanosine 3',5'-bis(diphosphate) + phosphate <=> H(+) + guanosine 3'-diphosphate 5'-triphosphate + H2O | intracellular | 3.6.1.11, 3.6.1.40 | HPL003_01380 | -
MNXR55610_i: ATP:GTP 3'-diphosphotransferase | H(+) + AMP + guanosine 3'-diphosphate 5'-triphosphate <=> ATP + GTP | intracellular | 2.7.6.5 | HPL003_17085 or HPL003_27905 | -
MNXR37_i: 2',3'-Cyclic GMP 3'-nucleotidohydrolase | H2O + 2',3'-cyclic GMP <=> H(+) + 3'-GMP | intracellular | 3.1.4.16 | HPL003_09795 | -
MNXR36_i: 2',3'-Cyclic AMP 3'-nucleotidohydrolase | H2O + 2',3'-cyclic AMP <=> H(+) + 3'-AMP | intracellular | 3.1.4.16 | HPL003_09795 | -
MNXR55758_i: ATP:dIDP phosphotransferase | dIDP + ATP <=> dITP + ADP | intracellular | 2.7.4.6 | HPL003_23395 | -
MNXR486_i: ATP:adenosine 5'-phosphotransferase | H(+) + AMP + ADP <=> adenosine + ATP | intracellular | 2.7.1.20, 2.7.1.74 | HPL003_12345 | -
MNXR4522_i: Adenosine:phosphate alpha-D-ribosyltransferase | adenosine + phosphate <=> adenine + alpha-D-ribose 1-phosphate(2-) | intracellular | 2.4.2.1, 2.4.2.28 | HPL003_03240 or HPL003_23755 | -
MNXR56080_i: Adenosine ribohydrolase | H2O + adenosine <=> adenine + beta-D-ribose | intracellular | 3.2.2.1, 3.2.2.7, 3.2.2.8 | HPL003_03240 or HPL003_23755 | -
MNXR4528_i: Xanthosine:orthophosphate ribosyltransferase | 9H-xanthine + alpha-D-ribose 1-phosphate(2-) <=> xanthosine + phosphate | intracellular | 2.4.2.-, 2.4.2.1 | HPL003_03240 or HPL003_23755 | -
MNXR4524_i: guanosine:phosphate alpha-D-ribosyltransferase | guanine + alpha-D-ribose 1-phosphate(2-) <=> guanosine + phosphate | intracellular | 2.4.2.1, 2.4.2.15 | HPL003_03240 or HPL003_23755 | -
MNXR3880_i: Adenosine 5'-monophosphate phosphohydrolase | adenosine + phosphate <=> AMP + H2O | intracellular | 3.1.3.1, 3.1.3.2, 3.1.3.31, 3.1.3.5, 3.1.3.6, 3.6.1.11, 3.6.1.5, 3.6.1.9 | HPL003_12345 | -